One subsystem of AGORA2 Lachnospiraceae nov ERR1022389, a genome-scale metabolic model of Lachnospiraceae nov ERR1022389, version 2.01: 7 reactions and 10 genes.
Reactions are grouped by the subsystem they have in other AGORA2 strains.

reaction | equation | compartment | EC | gene rule | PMID
diaminohydroxyphosphoribosylaminopyrimidine deaminase | 2,5-Diamino-6-hydroxy-4-(5-phosphoribosylamino)-pyrimidine + Water + proton -> 5-Amino-6-(5-phosphoribosylamino)uracil + Ammonium | cytoplasm | 3.5.4.26 | ERR1022389.contigs.RAST.CDS.23 and ERR1022389.contigs.RAST.CDS.23 | -
5-amino-6-(5-phosphoribosylamino)uracil reductase | 5-Amino-6-(5-phosphoribosylamino)uracil + proton + Nicotinamide adenine dinucleotide phosphate - reduced -> 5-Amino-6-(5-phosphoribitylamino)uracil + Nicotinamide adenine dinucleotide phosphate | cytoplasm | 1.1.1.193 | ERR1022389.contigs.RAST.CDS.23 | -
GTP diphosphokinase | ATP + GTP -> AMP + Guanosine 3-diphosphate 5-triphosphate + proton | cytoplasm | 2.7.6.5 | ERR1022389.contigs.RAST.CDS.3750 or ERR1022389.contigs.RAST.CDS.3714 or ERR1022389.contigs.RAST.CDS.1581 or ERR1022389.contigs.RAST.CDS.4824 or ERR1022389.contigs.RAST.CDS.2197 or ERR1022389.contigs.RAST.CDS.1735 | -
FMN Adenylyltransferase | ATP + FMN + proton -> Flavin adenine dinucleotide oxidized + Diphosphate | cytoplasm | 2.7.7.2 | ERR1022389.contigs.RAST.CDS.1868 and ERR1022389.contigs.RAST.CDS.1868 | -
Riboflavin Kinase | ATP + Riboflavin -> ADP + FMN + proton | cytoplasm | 2.7.1.26 | ERR1022389.contigs.RAST.CDS.1868 and ERR1022389.contigs.RAST.CDS.1868 | -
riboflavin synthase | 4-(1-D-Ribitylamino)-5-aminouracil + 3,4-dihydroxy-2-butanone 4-phosphate -> 6,7-Dimethyl-8-(1-D-ribityl)lumazine + 2 Water + hydrogenphosphate | cytoplasm | 2.5.1.9 | ERR1022389.contigs.RAST.CDS.4456 | -
riboflavin synthase | 2 6,7-Dimethyl-8-(1-D-ribityl)lumazine -> 4-(1-D-Ribitylamino)-5-aminouracil + Riboflavin | cytoplasm | 2.5.1.9 | ERR1022389.contigs.RAST.CDS.22 | -

Subsystem: Vitamin B2 metabolism